# beta-Alanine metabolism - Marinitoga piezophila
KEGG pathway mpz00410
Organism: Marinitoga piezophila (Prokaryotes > Bacteria > Thermotogota > Marinitoga)
Genes are placed on KEGG's reference pathway by orthology. The organism may not use every step.
Class: Metabolism > Metabolism of other amino acids

[Reactions]
beta-Alanine => Pantothenate. ATP + (R)-Pantoate + beta-Alanine <=> AMP + Diphosphate + Pantothenate (R02473, EC 6.3.2.1). Catalysed by pantoate--beta-alanine ligase: Marpi_1491.
L-Aspartate => beta-Alanine. L-Aspartate <=> beta-Alanine + CO2 (R00489, EC 4.1.1.11). Catalysed by aspartate 1-decarboxylase: Marpi_0742.
5,6-Dihydrouracil <=> Uracil. 5,6-Dihydrouracil + NAD+ <=> Uracil + NADH + H+ (R00977, EC 1.3.1.1). Catalysed by dihydropyrimidine dehydrogenase (NAD+) subunit PreA: Marpi_1117.
5,6-Dihydrouracil <=> 3-Ureidopropionate. 5,6-Dihydrouracil + H2O <=> 3-Ureidopropionate (R02269, EC 3.5.2.2). Catalysed by dihydropyrimidinase: Marpi_1703.
